Organism: Halorubrum lipolyticum DSM 21995. Proteins placed by automatic annotation (unreviewed entries).

Sub-pathway: 5-amino-1-(5-phospho-D-ribosyl)imidazole from N(2)-formyl-N(1)-(5-phospho-D-ribosyl)glycinamide
Step 1 of 2: phosphoribosylformylglycinamidine synthase (EC 6.3.5.3). Genes: purL (C469_06429, M0NX06), purS (C469_02516, M0P0I6)
  N(2)-formyl-N(1)-(5-phospho-beta-D-ribosyl)glycinamide + L-glutamine + ATP + H2O = 2-formamido-N(1)-(5-O-phospho-beta-D-ribosyl)acetamidine + L-glutamate + ADP + phosphate + H(+) [RHEA:17129]
Step 1 of 2: phosphoribosylformylglycinamidine synthase (EC 6.3.5.3); glutaminase (EC 3.5.1.2). Genes: purQ (C469_02521, M0P1G9)
  N(2)-formyl-N(1)-(5-phospho-beta-D-ribosyl)glycinamide + L-glutamine + ATP + H2O = 2-formamido-N(1)-(5-O-phospho-beta-D-ribosyl)acetamidine + L-glutamate + ADP + phosphate + H(+) [RHEA:17129]
  L-glutamine + H2O = L-glutamate + NH4(+) [RHEA:15889]
Step 2 of 2: phosphoribosylformylglycinamidine cyclo-ligase (EC 6.3.3.1). Genes: purM (C469_04705, M0P1L7)
  2-formamido-N(1)-(5-O-phospho-beta-D-ribosyl)acetamidine + ATP = 5-amino-1-(5-phospho-beta-D-ribosyl)imidazole + ADP + phosphate + H(+) [RHEA:23032]

Sub-pathway: 5-amino-1-(5-phospho-D-ribosyl)imidazole-4-carboxylate from 5-amino-1-(5-phospho-D-ribosyl)imidazole (N5-CAIR route)
Step 1 of 2: 5-(carboxyamino)imidazole ribonucleotide synthase (EC 6.3.4.18). Genes: purK (C469_05275, M0NZ33)
  5-amino-1-(5-phospho-beta-D-ribosyl)imidazole + hydrogencarbonate + ATP = 5-carboxyamino-1-(5-phospho-D-ribosyl)imidazole + ADP + phosphate + 2 H(+) [RHEA:19317]
Step 2 of 2: 5-(carboxyamino)imidazole ribonucleotide mutase (EC 5.4.99.18). Genes: purE (C469_05260, M0NXI2)
  5-carboxyamino-1-(5-phospho-D-ribosyl)imidazole + H(+) = 5-amino-1-(5-phospho-D-ribosyl)imidazole-4-carboxylate [RHEA:13193]

Sub-pathway: 5-amino-1-(5-phospho-D-ribosyl)imidazole-4-carboxamide from 5-amino-1-(5-phospho-D-ribosyl)imidazole-4-carboxylate
Step 1 of 2: phosphoribosylaminoimidazolesuccinocarboxamide synthase (EC 6.3.2.6). Genes: purC (C469_15783, M0NGU6)
  5-amino-1-(5-phospho-D-ribosyl)imidazole-4-carboxylate + L-aspartate + ATP = (2S)-2-[5-amino-1-(5-phospho-beta-D-ribosyl)imidazole-4-carboxamido]succinate + ADP + phosphate + 2 H(+) [RHEA:22628]

Sub-pathway: IMP from 5-formamido-1-(5-phospho-D-ribosyl)imidazole-4-carboxamide
Step 1 of 1: IMP cyclohydrolase (EC 3.5.4.10). Genes: purO (C469_09325, M0NUG1)
  IMP + H2O = 5-formamido-1-(5-phospho-D-ribosyl)imidazole-4-carboxamide [RHEA:18445]

Sub-pathway: N(1)-(5-phospho-D-ribosyl)glycinamide from 5-phospho-alpha-D-ribose 1-diphosphate
Step 1 of 2: amidophosphoribosyltransferase (EC 2.4.2.14). Genes: purF (C469_01320, M0P628)
  5-phospho-beta-D-ribosylamine + L-glutamate + diphosphate = 5-phospho-alpha-D-ribose 1-diphosphate + L-glutamine + H2O [RHEA:14905]
Step 2 of 2: phosphoribosylamine--glycine ligase (EC 6.3.4.13). Genes: purD (C469_02264, M0P272)
  5-phospho-beta-D-ribosylamine + glycine + ATP = N(1)-(5-phospho-beta-D-ribosyl)glycinamide + ADP + phosphate + H(+) [RHEA:17453]

Not placed at a step:
Other members. Genes: C469_05025 (M0NYV9), C469_00115 (M0P491)

Pathway: IMP biosynthesis via de novo pathway (purine metabolism) in Halorubrum lipolyticum DSM 21995.
